A KEGG organism pathway
Organism: Arcanobacterium pinnipediorum (Prokaryotes > Bacteria > Actinomycetota > Arcanobacterium)
Derived from the reference map by orthology, which does not show that the pathway is active here.

[Reactions]
- Nicotinate D-ribonucleotide <=> Deamino-NAD+. ATP + Nicotinate D-ribonucleotide <=> Diphosphate + Deamino-NAD+ (R03005, EC 2.7.7.18). Catalysed by nicotinate-nucleotide adenylyltransferase: nadD (NG665_05380).
- Deamino-NAD+ => NAD+. ATP + Deamino-NAD+ + Ammonia <=> AMP + Diphosphate + NAD+ (R00189, EC 6.3.1.5). Catalysed by NAD+ synthase: nadE (NG665_05675).
- Nicotinate D-ribonucleotide <=> Nicotinate. Nicotinate D-ribonucleotide + Diphosphate + ADP + Orthophosphate <=> Nicotinate + 5-Phospho-alpha-D-ribose 1-diphosphate + ATP + H2O + H+ (R01724, EC 6.3.4.21). Catalysed by nicotinate phosphoribosyltransferase: NG665_05630.
- Nicotinate D-ribonucleotide => Nicotinate D-ribonucleoside. Nicotinate D-ribonucleotide + H2O <=> Nicotinate D-ribonucleoside + Orthophosphate (R03346, EC 3.1.3.5). Catalysed by 5'-nucleotidase: NG665_06020.
- Nicotinate D-ribonucleoside <=> Nicotinate. Nicotinate D-ribonucleoside + Orthophosphate <=> Nicotinate + alpha-D-Ribose 1-phosphate + H+ (R02295, EC 2.4.2.1). Catalysed by purine-nucleoside phosphorylase: NG665_06155; purine-nucleoside phosphorylase: NG665_05060.
- Deamino-NAD+ => Nicotinate D-ribonucleotide. Deamino-NAD+ + H2O <=> AMP + Nicotinate D-ribonucleotide (R03004, EC 3.6.1.22). Catalysed by NAD+ diphosphatase: nudC (NG665_01835).
- Nicotinamide => Nicotinate. Nicotinamide + H2O <=> Nicotinate + Ammonia (R01268, EC 3.5.1.19). Catalysed by nicotinamidase/pyrazinamidase: NG665_07555.
- NAD+ => Nicotinamide D-ribonucleotide. NAD+ + H2O <=> AMP + Nicotinamide D-ribonucleotide (R00103, EC 3.6.1.22). Catalysed by NAD+ diphosphatase: nudC.
- Nicotinamide D-ribonucleotide <=> NAD+. ATP + Nicotinamide D-ribonucleotide <=> Diphosphate + NAD+ (R00137, EC 2.7.7.18). Catalysed by nicotinate-nucleotide adenylyltransferase: nadD.
- NAD+ => NADP+. ATP + NAD+ <=> ADP + NADP+ (R00104, EC 2.7.1.23). Catalysed by NAD+ kinase: NG665_04750.
- Nicotinamide D-ribonucleotide => Nicotinate D-ribonucleotide. Nicotinamide D-ribonucleotide + H2O <=> Nicotinate D-ribonucleotide + Ammonia (R02322, EC 3.5.1.42). Catalysed by nicotinamide-nucleotide amidase: NG665_03245.
- Nicotinamide D-ribonucleotide => Nicotinamide-beta-riboside. Nicotinamide D-ribonucleotide + H2O <=> Nicotinamide-beta-riboside + Orthophosphate (R02323, EC 3.1.3.5). Catalysed by 5'-nucleotidase: NG665_06020.
- Nicotinamide-beta-riboside <=> Nicotinamide. Nicotinamide-beta-riboside + Orthophosphate <=> Nicotinamide + alpha-D-Ribose 1-phosphate (R02294, EC 2.4.2.1). Catalysed by purine-nucleoside phosphorylase: NG665_06155; purine-nucleoside phosphorylase: NG665_05060.

This pathway is Nicotinate and nicotinamide metabolism - Arcanobacterium pinnipediorum.
KEGG pathway apii00760
Class: Metabolism > Metabolism of cofactors and vitamins
